One subsystem of EMBL GEMs Leptolinea tardivitalis YMTK 2, a genome-scale metabolic model of Leptolinea tardivitalis YMTK 2: 4 reactions and 2 genes.
The model file names no subsystems; reactions are grouped by the subsystem or pathway that their identifiers have in BiGG, VMH, KEGG or MetaCyc, so a group may be only a fragment of its pathway.

1. Xylanase (endo-acting) (extracellular)
   H2O + Xylan (12 backbone units, 3 glcur side chain) => Xylan (4 backbone units, 1 glcur side chain) + Xylan (8 backbone units, 2 glcur side chain)  (extracellular space)
   Genes: WP_062421801.1

2. Xylanase (endo-acting) (extracellular)
   H2O + Xylan (8 backbone units, 2 glcur side chain) => 2 Xylan (4 backbone units, 1 glcur side chain)  (extracellular space)
   Genes: WP_062421801.1

3. Exo-xylosidase
   2 H2O + Xylotriose <=> 3 D-Xylose  (cytosol)
   Genes: WP_062422376.1

4. Exo-xylosidase
   H2O + Xylobiose <=> 2 D-Xylose  (cytosol)
   Genes: WP_062422376.1

Subsystem: Xylan Metabolism